CTP biosynthesis via de novo pathway in Deinococcus ficus

Class: Pyrimidine metabolism. Proteins placed by automatic annotation (unreviewed entries).

Sub-pathway: UDP from UMP (UMPK route)
Step 1 of 1: UMP kinase (EC 2.7.4.22). Genes: pyrH (DFI_06505, A0A221SVP7)
  UMP + ATP = UDP + ADP [RHEA:24400]

Sub-pathway: CTP from UDP
Step 2 of 2: CTP synthase (glutamine hydrolyzing) (EC 6.3.4.2). Genes: pyrG (DFI_05980, A0A221SVE0)
  UTP + L-glutamine + ATP + H2O = CTP + L-glutamate + ADP + phosphate + 2 H(+) [RHEA:26426]
  UTP + NH4(+) + ATP = CTP + ADP + phosphate + 2 H(+) [RHEA:16597]
  L-glutamine + H2O = L-glutamate + NH4(+) [RHEA:15889]
